Glycogen biosynthesis in Rhizoctonia solani 123E

Class: Glycan biosynthesis. Proteins placed by automatic annotation (unreviewed entries).

Member: glycogen(starch) synthase (EC 2.4.1.11). Genes: V565_099540 (A0A074RQY2)
  [(1->4)-alpha-D-glucosyl](n) + UDP-alpha-D-glucose = [(1->4)-alpha-D-glucosyl](n+1) + UDP + H(+) [RHEA:18549]
Other members. Genes: V565_007760 (A0A074SE77)
